EMBL GEMs Streptomyces lincolnensis NRRL 2936: Mannan Metabolism
Organism: Streptomyces lincolnensis NRRL 2936
3 reactions and 1 gene.
The model file names no subsystems; reactions are grouped by the subsystem or pathway that their identifiers have in BiGG, VMH, KEGG or MetaCyc, so a group may be only a fragment of its pathway.

- H2O + Mannotetraose → D-Mannose + Mannotriose (beta-1,4) in the cytosol. Mannase, encoded by SLINC_RS34055 [WP_067441451_1].
- H2O + Mannotriose (beta-1,4) → D-Mannose + Mannobiose (beta-1,4) in the cytosol. Mannase, encoded by SLINC_RS34055 [WP_067441451_1].
- H2O + Mannobiose (beta-1,4) → 2 D-Mannose in the cytosol. Mannase, encoded by SLINC_RS34055 [WP_067441451_1].